Galactose metabolism - Boleophthalmus pectinirostris (great blue-spotted mudskipper)
KEGG pathway bpec00052
Organism: Boleophthalmus pectinirostris (great blue-spotted mudskipper) (Eukaryotes > Animals > Fishes > other Teleostei)
The steps and any description are KEGG's general ones. This genome's genes are matched to them by orthology.
Class: Metabolism > Carbohydrate metabolism

Galactose degradation, Leloir pathway, galactose => alpha-D-glucose-1P (module M00632, complete in this genome):
1. D-Galactose <=> alpha-D-Galactose (R10619, EC 5.1.3.3). Catalysed by aldose 1-epimerase: galm (110157086).
2. alpha-D-Galactose => alpha-D-Galactose 1-phosphate. ATP + alpha-D-Galactose <=> ADP + alpha-D-Galactose 1-phosphate (R01092, EC 2.7.1.6). Catalysed by galactokinase: galk1 (110154179).
3. alpha-D-Galactose 1-phosphate + UDP-glucose <=> UDP-alpha-D-galactose + D-Glucose 1-phosphate. UDP-glucose + alpha-D-Galactose 1-phosphate <=> D-Glucose 1-phosphate + UDP-alpha-D-galactose (R00955, EC 2.7.7.12). Catalysed by UDPglucose--hexose-1-phosphate uridylyltransferase: galt (110160037).
4. UDP-alpha-D-galactose <=> UDP-glucose. UDP-glucose <=> UDP-alpha-D-galactose (R00291, EC 5.1.3.2). Catalysed by UDP-glucose 4-epimerase: gale (110155683).

Further reactions:
D-Galactose <=> Galactitol. D-Galactose + NADH + H+ <=> Galactitol + NAD+ (R01093, EC 1.1.1.21). Catalysed by aldehyde reductase: 110155854.
D-Tagatose 6-phosphate <=> D-Tagatose 1,6-bisphosphate. D-Tagatose 6-phosphate + ATP <=> D-Tagatose 1,6-bisphosphate + ADP (R03236, EC 2.7.1.11). Catalysed by 6-phosphofructokinase 1: 110155742, pfkpa (110156224), pfkmb (110158700), pfkm (110164553), pfkla (110166532).
D-Tagatose 6-phosphate <=> D-Tagatose 1,6-bisphosphate. CTP + D-Tagatose 6-phosphate <=> CDP + D-Tagatose 1,6-bisphosphate (R03237, EC 2.7.1.11). Catalysed by 6-phosphofructokinase 1: 110155742, pfkpa, pfkmb, pfkm, pfkla.
D-Tagatose 6-phosphate <=> D-Tagatose 1,6-bisphosphate. UTP + D-Tagatose 6-phosphate <=> UDP + D-Tagatose 1,6-bisphosphate (R03238, EC 2.7.1.11). Catalysed by 6-phosphofructokinase 1: 110155742, pfkpa, pfkmb, pfkm, pfkla.
D-Tagatose 6-phosphate <=> D-Tagatose 1,6-bisphosphate. ITP + D-Tagatose 6-phosphate <=> IDP + D-Tagatose 1,6-bisphosphate (R03239, EC 2.7.1.11). Catalysed by 6-phosphofructokinase 1: 110155742, pfkpa, pfkmb, pfkm, pfkla.
D-Galactose <=> Galactitol. D-Galactose + NADPH + H+ <=> Galactitol + NADP+ (R01095, EC 1.1.1.21). Catalysed by aldehyde reductase: 110155854.
UDP-alpha-D-galactose => Lactose. UDP-alpha-D-galactose + D-Glucose <=> UDP + Lactose (R00503, EC 2.4.1.22). Catalysed by beta-1,4-galactosyltransferase 1: 110161009, b4galt1l (110168019); beta-1,4-galactosyltransferase 2: b4galt2 (110164179).
Lactose => alpha-D-Glucose + D-Galactose. Lactose + H2O <=> alpha-D-Glucose + D-Galactose (R01678, EC 3.2.1.23). Catalysed by beta-galactosidase: glb1 (110165251).
alpha-D-Glucose <=> alpha-D-Glucose 6-phosphate. ATP + alpha-D-Glucose <=> ADP + alpha-D-Glucose 6-phosphate (R01786, EC 2.7.1.1, 2.7.1.2). Catalysed by hexokinase: 110155995, gck (110156472), hk2 (110163429), hk1 (110175417), 110175418; glucokinase: gck (110153979).
alpha-D-Glucose 6-phosphate <=> alpha-D-Glucose. alpha-D-Glucose 6-phosphate + H2O <=> alpha-D-Glucose + Orthophosphate (R01788, EC 3.1.3.9). Catalysed by glucose-6-phosphatase: g6pc1a.2 (110154170), g6pc1a.1 (110154257), g6pc3 (110154313).
alpha-D-Galactosyl-(1->3)-1D-myo-inositol <=> D-Galactose + myo-Inositol. alpha-D-Galactosyl-(1->3)-1D-myo-inositol + H2O <=> myo-Inositol + D-Galactose (R01194, EC 3.2.1.22). Catalysed by alpha-galactosidase: gla (110158921), 110159052.
Raffinose => Sucrose. Raffinose + H2O <=> D-Galactose + Sucrose (R01103, EC 3.2.1.22). Catalysed by alpha-galactosidase: gla, 110159052.
Sucrose => D-Glucose + D-Fructose. Sucrose + H2O <=> D-Fructose + D-Glucose (R00801, EC 3.2.1.20). Catalysed by maltase-glucoamylase: si (110174480); lysosomal alpha-glucosidase: gaa2 (110157747), gaa (110166448); neutral alpha-glucosidase C: ganc (110157529).
Melibiose => D-Galactose + D-Glucose. Melibiose + H2O <=> D-Galactose + D-Glucose (R01101, EC 3.2.1.22). Catalysed by alpha-galactosidase: gla, 110159052.
Stachyose => D-Galactose + Raffinose. Stachyose + H2O <=> Raffinose + D-Galactose (R03634, EC 3.2.1.22). Catalysed by alpha-galactosidase: gla, 110159052.
D-Gal alpha 1->6D-Gal alpha 1->6D-Glucose => Melibiose + D-Galactose. D-Gal alpha 1->6D-Gal alpha 1->6D-Glucose + H2O <=> D-Galactose + Melibiose (R05549, EC 3.2.1.22). Catalysed by alpha-galactosidase: gla, 110159052.
D-Glucose 1-phosphate <=> UDP-glucose. UTP + D-Glucose 1-phosphate <=> Diphosphate + UDP-glucose (R00289, EC 2.7.7.9). Catalysed by UTP--glucose-1-phosphate uridylyltransferase: ugp2b (110156788), 110170931.
D-Glucose 1-phosphate <=> alpha-D-Glucose 6-phosphate (R00959, EC 5.4.2.2). Catalysed by phosphoglucomutase: pgm1 (110160026), 110173556; phosphoglucomutase / phosphopentomutase: pgm2 (110165337).
3-beta-D-Galactosyl-sn-glycerol <=> Glycerol + D-Galactose. 3-beta-D-Galactosyl-sn-glycerol + H2O <=> D-Galactose + Glycerol (R01104, EC 3.2.1.22). Catalysed by alpha-galactosidase: gla, 110159052.
Epimelibiose <=> D-Mannose + D-Galactose. Epimelibiose + H2O <=> D-Mannose + D-Galactose (R01329, EC 3.2.1.22). Catalysed by alpha-galactosidase: gla, 110159052.
Melibiitol <=> D-Sorbitol + D-Galactose. Melibiitol + H2O <=> D-Sorbitol + D-Galactose (R02926, EC 3.2.1.22). Catalysed by alpha-galactosidase: gla, 110159052.

Modules complete in this genome:
Galactose degradation, Leloir pathway, galactose => alpha-D-glucose-1P (M00632)
UDP-Gal biosynthesis, Gal => UDP-Gal (M00554)
